One subsystem of EMBL GEMs Streptosporangium amethystogenes NRRL B 2639, a genome-scale metabolic model of Streptosporangium amethystogenes NRRL B 2639: 105 reactions and 84 genes.
The model file names no subsystems; reactions are grouped by the subsystem or pathway that their identifiers have in BiGG, VMH, KEGG or MetaCyc, so a group may be only a fragment of its pathway.

1. Adenylate kinase, EC 2.7.4.3
   AMP + ATP <-> 2 ADP  (cytosol)
   Genes: WP_030912884.1

2. Adentylate kinase (GTP), EC 2.7.4.4
   AMP + GTP <-> ADP + GDP  (cytosol)
   Genes: WP_030912884.1

3. Adenylate cyclase, EC 4.6.1.1
   ATP -> CAMP + Diphosphate  (cytosol)
   Genes: WP_030913657.1 or WP_051752723.1 or WP_084195155.1 or WP_084195202.1 or WP_084195669.1

4. 3',5'-cyclic-nucleotide phosphodiesterase, EC 3.1.4.53
   CAMP + H2O -> AMP + H+  (cytosol)
   Genes: WP_030919751.1

5. ADPribose diphosphatase, EC 3.6.1.13
   ADPribose + H2O -> AMP + 2 H+ + Alpha-D-Ribose 5-phosphate  (cytosol)
   Genes: WP_030911309.1 or WP_030916110.1 or WP_030917405.1 or WP_030919197.1 or WP_030924346.1 or WP_030926628.1 or WP_037970155.1

6. Ap4A synthetase, EC 2.7.7
   2 ATP + H+ -> P1,P4-Bis(5'-adenosyl) tetraphosphate + Diphosphate  (cytosol)
   Genes: WP_030905645.1

7. Ap4A hydrolase, EC 3.6.1.41
   P1,P4-Bis(5'-adenosyl) tetraphosphate + H2O -> 2 ADP + 2 H+  (cytosol)
   Genes: WP_030908168.1 or WP_030918289.1

8. ATP amine hydrolysis (spontaneous), EC 3.5.4.18
   ATP + H+ + H2O -> ITP + Ammonium  (cytosol)
   Genes: none (spontaneous)

9. Adentylate kinase (ITP)
   AMP + ITP <-> ADP + IDP  (cytosol)
   Genes: WP_030912884.1

10. Nucleoside-triphosphatase (ITP), EC 3.6.1.5
   H2O + ITP -> H+ + IDP + Phosphate  (cytosol)
   Genes: WP_030914600.1 or WP_030924889.1

11. Nucleoside triphosphate pyrophosphorylase (itp), EC 3.6.1.8
   H2O + ITP -> H+ + IMP + Diphosphate  (cytosol)
   Genes: WP_030911011.1 or WP_051751623.1

12. 5'-nucleotidase (IMP), EC 3.1.3.5
   H2O + IMP -> Inosine + Phosphate  (cytosol)
   Genes: WP_084195128.1

13. Inosine hydrolase, EC 3.2.2.8
   H2O + Inosine -> Hypoxanthine + D-Ribose  (cytosol)
   Genes: WP_030904507.1 or WP_084195596.1

14. Hypoxanthine dehydrogenase, EC 1.17.1.4
   H2O + Hypoxanthine + NAD+ -> H+ + NADH + Xanthine  (cytosol)
   Genes: WP_030908543.1 or WP_030921240.1

15. Purine-nucleoside phosphorylase (Xanthosine), EC 2.4.2.1
   Phosphate + Xanthosine <-> Alpha-D-Ribose 1-phosphate + Xanthine  (cytosol)
   Genes: WP_030912479.1

16. Purine-nucleoside phosphorylase (Adenosine), EC 2.4.2.1
   Adenosine + Phosphate <-> Adenine + Alpha-D-Ribose 1-phosphate  (cytosol)
   Genes: WP_030912479.1

17. Adenine deaminase, EC 3.5.4.2
   Adenine + H+ + H2O -> Hypoxanthine + Ammonium  (cytosol)
   Genes: WP_030923969.1 or WP_030924047.1

18. Hypoxanthine phosphoribosyltransferase (Hypoxanthine), EC 2.4.2.8
   Hypoxanthine + 5-Phospho-alpha-D-ribose 1-diphosphate -> IMP + Diphosphate  (cytosol)
   Genes: WP_030905697.1

19. Purine-nucleoside phosphorylase (Inosine), EC 2.4.2.15
   Inosine + Phosphate <-> Hypoxanthine + Alpha-D-Ribose 1-phosphate  (cytosol)
   Genes: WP_030912479.1

20. Purine-nucleoside phosphorylase (Deoxyinosine), EC 2.4.2.4
   Deoxyinosine + Phosphate <-> 2-Deoxy-D-ribose 1-phosphate + Hypoxanthine  (cytosol)
   Genes: WP_030912479.1

21. Purine-nucleoside phosphorylase (Deoxyadenosine), EC 2.4.2.1
   Deoxyadenosine + Phosphate <-> 2-Deoxy-D-ribose 1-phosphate + Adenine  (cytosol)
   Genes: WP_030912479.1

22. Purine-nucleoside phosphorylase (Deoxyguanosine), EC 2.4.2.4
   Deoxyguanosine + Phosphate <-> 2-Deoxy-D-ribose 1-phosphate + Guanine  (cytosol)
   Genes: WP_030912479.1

23. Thymidine phosphorylase, EC 2.4.2.4
   Phosphate + Thymidine <-> 2-Deoxy-D-ribose 1-phosphate + Thymine  (cytosol)
   Genes: WP_030912499.1

24. Guanine deaminase, EC 3.5.4.3
   Guanine + H+ + H2O -> Ammonium + Xanthine  (cytosol)
   Genes: WP_030914369.1

25. Xanthine dehydrogenase, EC 1.17.1.4
   H2O + NAD+ + Xanthine -> H+ + NADH + Urate  (cytosol)
   Genes: WP_030908543.1 or WP_030921240.1 or WP_051753557.1

26. Guanine phosphoribosyltransferase, EC 2.4.2.8
   Guanine + 5-Phospho-alpha-D-ribose 1-diphosphate -> GMP + Diphosphate  (cytosol)
   Genes: WP_030905697.1 or WP_030919992.1

27. Guanylate kinase (GMP:ATP), EC 2.7.4.8
   ATP + GMP <-> ADP + GDP  (cytosol)
   Genes: WP_030909984.1

28. 5'-nucleotidase (GMP), EC 3.1.3.5
   GMP + H2O -> Guanosine + Phosphate  (cytosol)
   Genes: WP_084195128.1

29. Purine-nucleoside phosphorylase (Guanosine), EC 2.4.2.15
   Guanosine + Phosphate <-> Guanine + Alpha-D-Ribose 1-phosphate  (cytosol)
   Genes: WP_030912479.1

30. Adenine phosphoribosyltransferase, EC 2.4.2.8
   Adenine + 5-Phospho-alpha-D-ribose 1-diphosphate -> AMP + Diphosphate  (cytosol)
   Genes: WP_030919992.1

31. Cytosine deaminase, EC 3.5.4.1
   Cytosine + H+ + H2O -> Ammonium + Uracil  (cytosol)
   Genes: WP_030919786.1

32. Pyrimidine oxygenase
   H+ + NADH + O2 + Uracil -> NAD+ + Ureidoacrylate peracid  (cytosol)
   Genes: (WP_030914372.1 and WP_051751495.1) or (WP_030914372.1 and WP_084195258.1) or (WP_030924957.1 and WP_084195258.1)

33. Peroxyureidoacrylate hydrolase, EC 3.5.1.110
   H2O + Ureidoacrylate peracid -> Carbamate + H+ + Peroxyaminoacrylate  (cytosol)
   Genes: WP_030907761.1 or WP_037969803.1

34. Carbamate deaminase, EC 4.2.1.104
   Carbamate + 2 H+ -> CO2 + Ammonium  (cytosol)
   Genes: none (spontaneous)

35. Peroxyaminoacrylate reductase
   NADH + Peroxyaminoacrylate -> 3-Aminoacrylate + H2O + NAD+  (cytosol)
   Genes: WP_030905512.1

36. 3-aminoacrylate hydrolase, EC 3.5.1.-
   3-Aminoacrylate + H+ + H2O -> Malonate semialdehyde + Ammonium  (cytosol)
   Genes: WP_030904372.1 or WP_030920480.1

37. Uracil phosphoribosyltransferase, EC 2.4.2.9
   5-Phospho-alpha-D-ribose 1-diphosphate + Uracil -> Diphosphate + UMP  (cytosol)
   Genes: WP_030910006.1 or WP_030919779.1

38. 5'-nucleotidase (UMP), EC 3.1.3.5
   H2O + UMP -> Phosphate + Uridine  (cytosol)
   Genes: WP_084195128.1 or WP_084195131.1

39. Uridine kinase  ATPUridine, EC 2.7.1.48
   ATP + Uridine -> ADP + H+ + UMP  (cytosol)
   Genes: WP_084195109.1

40. UMP kinase, EC 2.7.4.4
   ATP + UMP <-> ADP + UDP  (cytosol)
   Genes: WP_030906168.1 or WP_030919179.1 or WP_084195133.1

41. Uridine kinase (GTP:Uridine), EC 2.7.1.48
   GTP + Uridine -> GDP + H+ + UMP  (cytosol)
   Genes: WP_084195109.1

42. Cytidylate kinase (CMP), EC 2.7.4.25
   ATP + CMP <-> ADP + CDP  (cytosol)
   Genes: WP_030919179.1 or WP_084195133.1

43. Nucleoside-diphosphate kinase (ATP:CDP), EC 2.7.4.6
   ATP + CDP <-> ADP + CTP  (cytosol)
   Genes: WP_030924808.1 or WP_030925739.1

44. Nucleoside-triphosphatase (CTP), EC 3.6.1.5
   CTP + H2O -> CDP + H+ + Phosphate  (cytosol)
   Genes: WP_030914600.1 or WP_030924889.1

45. Ribonucleoside-diphosphate reductase (CDP), EC 1.17.4.1
   CDP + Reduced thioredoxin -> DCDP + H2O + Oxidized thioredoxin  (cytosol)
   Genes: WP_030905578.1 or WP_030920309.1 or WP_030923123.1 or (WP_030908425.1 and WP_084195225.1)

46. Cytidylate kinase (dCMP), EC 2.7.4.25
   ATP + DCMP <-> ADP + DCDP  (cytosol)
   Genes: WP_030919179.1

47. Nucleoside-diphosphate kinase (ATP:dCDP), EC 2.7.4.6
   ATP + DCDP <-> ADP + DCTP  (cytosol)
   Genes: WP_030924808.1 or WP_030925739.1

48. DCTP deaminase, EC 3.5.4.13
   DCTP + H+ + H2O -> DUTP + Ammonium  (cytosol)
   Genes: WP_084195982.1

49. DUTP diphosphatase, EC 3.6.1.23
   DUTP + H2O -> DUMP + H+ + Diphosphate  (cytosol)
   Genes: WP_030911011.1 or WP_030914818.1

50. 5'-nucleotidase (dUMP), EC 3.1.3.89
   DUMP + H2O -> Deoxyuridine + Phosphate  (cytosol)
   Genes: WP_084195131.1

51. Deoxyuridine kinase (ATP:Deoxyuridine), EC 2.7.1.21
   ATP + Deoxyuridine -> ADP + DUMP + H+  (cytosol)
   Genes: WP_051753432.1

52. Thymidylate synthase, EC 2.1.1.45
   DUMP + 5,10-Methylenetetrahydrofolate -> 7,8-Dihydrofolate + DTMP  (cytosol)
   Genes: WP_030924984.1

53. DTMP kinase, EC 2.7.4.9
   ATP + DTMP <-> ADP + DTDP  (cytosol)
   Genes: WP_030905912.1

54. Nucleoside-diphosphate kinase (ATP:dTDP), EC 2.7.4.6
   ATP + DTDP <-> ADP + DTTP  (cytosol)
   Genes: WP_030924808.1 or WP_030925739.1

55. Nucleoside triphosphate pyrophosphorylase (dttp), EC 3.6.1.19
   DTTP + H2O -> DTMP + H+ + Diphosphate  (cytosol)
   Genes: WP_030911011.1

56. 5'-nucleotidase (dTMP), EC 3.1.3.89
   DTMP + H2O -> Phosphate + Thymidine  (cytosol)
   Genes: WP_084195131.1

57. Thymidine kinase (ATP:thymidine), EC 2.7.1.21
   ATP + Thymidine -> ADP + DTMP + H+  (cytosol)
   Genes: WP_051753432.1

58. Nucleoside-diphosphate kinase (ATP:dUDP), EC 2.7.4.6
   ATP + DUDP <-> ADP + DUTP  (cytosol)
   Genes: WP_030924808.1 or WP_030925739.1

59. Nucleoside triphosphate pyrophosphorylase (dctp), EC 3.6.1.65
   DCTP + H2O -> DCMP + H+ + Diphosphate  (cytosol)
   Genes: WP_030911011.1 or WP_037970155.1

60. Nucleoside triphosphate pyrophosphorylase (ctp), EC 3.6.1.8
   CTP + H2O -> CMP + H+ + Diphosphate  (cytosol)
   Genes: WP_030911011.1 or WP_037970155.1

61. Deoxyadenosine deaminase, EC 3.5.4.4
   Deoxyadenosine + H+ + H2O -> Deoxyinosine + Ammonium  (cytosol)
   Genes: WP_030904926.1 or WP_030923969.1 or WP_051751519.1

62. Diguanylate cyclase
   2 GTP -> 2 Diphosphate + Cyclic diguanosine monophosphate  (cytosol)
   Genes: WP_030907316.1 or WP_030908937.1 or WP_030913192.1 or WP_030913708.1 or WP_030915171.1 or WP_030917972.1 or WP_030919646.1 or WP_030924417.1 or WP_037970798.1 or WP_084195634.1

63. GTP diphosphohydrolase, EC 3.6.1.5
   GTP + 2 H2O -> GMP + 2 H+ + 2 Phosphate  (cytosol)
   Genes: WP_030919995.1

64. GTP amine hydrolysis (spontaneous)
   GTP + H+ + H2O -> Ammonium + XTP  (cytosol)
   Genes: none (spontaneous)

65. Nucleoside triphosphate pyrophosphorylase (xtp), EC 3.6.1.66
   H2O + XTP -> H+ + Diphosphate + Xanthosine 5'-phosphate  (cytosol)
   Genes: WP_051751623.1

66. 5'-nucleotidase (XMP), EC 3.1.3.5
   H2O + Xanthosine 5'-phosphate -> Phosphate + Xanthosine  (cytosol)
   Genes: WP_084195128.1

67. Xanthosine hydrolase, EC 3.2.2.1
   H2O + Xanthosine -> D-Ribose + Xanthine  (cytosol)
   Genes: WP_030904507.1

68. Guanylate cyclase, EC 4.6.1.2
   GTP -> 3',5'-Cyclic GMP + Diphosphate  (cytosol)
   Genes: WP_030913657.1

69. 3',5'-cyclic-nucleotide phosphodiesterase, EC 3.1.4.35
   3',5'-Cyclic GMP + H2O -> GMP + H+  (cytosol)
   Genes: WP_030919751.1

70. Linear diguanylate phosphodiesterase
   H2O + 5-Phosphoguanylyl(3->5)guanosine -> 2 GMP + H+  (cytosol)

71. Nucleoside-diphosphate kinase (ATP:GDP), EC 2.7.4.6
   ATP + GDP <-> ADP + GTP  (cytosol)
   Genes: WP_030924808.1 or WP_030925739.1

72. Nucleoside-diphosphate kinase (ATP:UDP), EC 2.7.4.6
   ATP + UDP <-> ADP + UTP  (cytosol)
   Genes: WP_030924808.1 or WP_030925739.1

73. Nucleoside triphosphate pyrophosphorylase (utp), EC 3.6.1.8
   H2O + UTP -> H+ + Diphosphate + UMP  (cytosol)
   Genes: WP_030911011.1

74. Nicotinate-nucleotide adenylyltransferase, EC 2.7.7.18
   ATP + H+ + Nicotinate D-ribonucleotide <-> Deamino-NAD+ + Diphosphate  (cytosol)
   Genes: WP_084195321.1

75. 5'-nucleotidase (XMP), EC 3.1.3.5
   H2O + Xanthosine 5'-phosphate -> Phosphate + Xanthosine  (periplasm)
   Genes: WP_030924548.1

76. 5'-nucleotidase (IMP), EC 3.1.3.5
   H2O + IMP -> Inosine + Phosphate  (periplasm)
   Genes: WP_030924548.1

77. 5'-nucleotidase (UMP), EC 3.1.3.5
   H2O + UMP -> Phosphate + Uridine  (periplasm)
   Genes: WP_030924548.1

78. 5'-nucleotidase (dCMP), EC 3.1.3.89
   DCMP + H2O -> Deoxycytidine + Phosphate  (periplasm)
   Genes: WP_030924548.1

79. 5'-nucleotidase (CMP), EC 3.1.3.91
   CMP + H2O -> Cytidine + Phosphate  (cytosol)
   Genes: WP_084195128.1

80. Cytidine deaminase, EC 3.5.4.5
   Cytidine + H+ + H2O -> Ammonium + Uridine  (cytosol)
   Genes: WP_037970518.1

81. ATP:cytidine 5'-phosphotransferase, EC 2.7.1.48
   ATP + Cytidine -> ADP + CMP + H+  (cytosol)
   Genes: WP_084195109.1

82. Cytidine kinase (GTP), EC 2.7.1.48
   Cytidine + GTP -> CMP + GDP + H+  (cytosol)
   Genes: WP_084195109.1

83. 5'-nucleotidase (CMP), EC 3.1.3.91
   CMP + H2O -> Cytidine + Phosphate  (periplasm)
   Genes: WP_030924548.1

84. 5'-nucleotidase (dTMP), EC 3.1.3.89
   DTMP + H2O -> Phosphate + Thymidine  (periplasm)
   Genes: WP_030924548.1

85. 5'-nucleotidase (dAMP), EC 3.1.3.89
   DAMP + H2O -> Deoxyadenosine + Phosphate  (periplasm)
   Genes: WP_030924548.1

86. 5'-nucleotidase (AMP), EC 3.1.3.5
   AMP + H2O -> Adenosine + Phosphate  (cytosol)
   Genes: WP_084195128.1

87. Adenosine deaminase, EC 3.5.4.4
   Adenosine + H+ + H2O -> Inosine + Ammonium  (cytosol)
   Genes: WP_030904926.1 or WP_030912490.1 or WP_030923969.1 or WP_051751519.1

88. Adenosine kinase, EC 2.7.1.74
   Adenosine + ATP -> ADP + AMP + H+  (cytosol)
   Genes: WP_030910258.1 or WP_030912884.1

89. 5'-nucleotidase (AMP), EC 3.1.3.5
   AMP + H2O -> Adenosine + Phosphate  (periplasm)
   Genes: WP_030924548.1

90. 5'-nucleotidase (dGMP), EC 3.1.3.89
   DGMP + H2O -> Deoxyguanosine + Phosphate  (periplasm)
   Genes: WP_030924548.1

91. 5'-nucleotidase (GMP), EC 3.1.3.5
   GMP + H2O -> Guanosine + Phosphate  (periplasm)
   Genes: WP_030924548.1

92. Nucleoside-triphosphatase (GTP), EC 3.6.5.6
   GTP + H2O -> GDP + H+ + Phosphate  (cytosol)
   Genes: WP_030914600.1 or WP_030924889.1

93. Nucleoside triphosphate pyrophosphorylase (gtp), EC 3.6.1.8
   GTP + H2O -> GMP + H+ + Diphosphate  (cytosol)
   Genes: WP_030911011.1

94. Nucleoside triphosphate pyrophosphorylase (atp), EC 3.6.1.8
   ATP + H2O -> AMP + H+ + Diphosphate  (cytosol)
   Genes: WP_030911011.1

95. Nucleoside triphosphate tripolyhydrolase
   GTP + H2O -> Guanosine + Inorganic triphosphate  (cytosol)
   Genes: WP_030903868.1

96. Ribonucleoside-diphosphate reductase (ADP), EC 1.17.4.1
   ADP + Reduced thioredoxin -> DADP + H2O + Oxidized thioredoxin  (cytosol)
   Genes: WP_030905578.1 or WP_030920309.1 or WP_030923123.1 or (WP_030908425.1 and WP_084195225.1)

97. Deoxyadenylate kinase, EC 2.7.4.3
   ATP + DAMP <-> ADP + DADP  (cytosol)
   Genes: WP_030912884.1 or WP_051753173.1

98. Nucleoside-diphosphate kinase (ATP:dADP), EC 2.7.4.6
   ATP + DADP <-> ADP + DATP  (cytosol)
   Genes: WP_030924808.1 or WP_030925739.1

99. Nucleoside triphosphate pyrophosphorylase (datp), EC 3.6.1.19
   DATP + H2O -> DAMP + H+ + Diphosphate  (cytosol)
   Genes: WP_030911011.1

100. Ribonucleoside-diphosphate reductase (GDP), EC 1.17.4.1
   GDP + Reduced thioredoxin -> DGDP + H2O + Oxidized thioredoxin  (cytosol)
   Genes: WP_030905578.1 or WP_030920309.1 or WP_030923123.1 or (WP_030908425.1 and WP_084195225.1)

101. Deoxyguanylate kinase (dGMP:ATP), EC 2.7.4.8
   ATP + DGMP <-> ADP + DGDP  (cytosol)
   Genes: WP_030909984.1

102. Nucleoside-diphosphate kinase (ATP:dGDP), EC 2.7.4.6
   ATP + DGDP <-> ADP + DGTP  (cytosol)
   Genes: WP_030924808.1 or WP_030925739.1

103. Nucleoside triphosphate pyrophosphorylase (dgtp), EC 3.6.1.19
   DGTP + H2O -> DGMP + H+ + Diphosphate  (cytosol)
   Genes: WP_030911011.1

104. Nucleoside triphosphate tripolyhydrolase, EC 3.1.5.1
   DGTP + H2O -> Deoxyguanosine + Inorganic triphosphate  (cytosol)
   Genes: WP_030903868.1

105. Ribonucleoside-diphosphate reductase (UDP), EC 1.17.4.1
   Reduced thioredoxin + UDP -> DUDP + H2O + Oxidized thioredoxin  (cytosol)
   Genes: WP_030905578.1 or WP_030920309.1 or WP_030923123.1 or (WP_030908425.1 and WP_084195225.1)

Genes: WP_030904372.1, WP_030920480.1, WP_030904926.1, WP_030912490.1, WP_030923969.1, WP_051751519.1, WP_030924047.1, WP_030912884.1, WP_030913657.1, WP_051752723.1, WP_084195155.1, WP_084195202.1, WP_084195669.1, WP_030910258.1, WP_030911309.1, WP_030916110.1, WP_030917405.1, WP_030919197.1, WP_030924346.1, WP_030926628.1, WP_037970155.1, WP_030919992.1, WP_030908168.1, WP_030918289.1, WP_030905645.1, WP_030919786.1, WP_037970518.1, WP_084195109.1, WP_030919179.1, WP_084195133.1, WP_051753173.1, WP_084195982.1, WP_030909984.1, WP_030907316.1, WP_030908937.1, WP_030913192.1, WP_030913708.1, WP_030915171.1, WP_030917972.1, WP_030919646.1, WP_030924417.1, WP_037970798.1, WP_084195634.1, WP_030905912.1, WP_051753432.1, WP_030911011.1, WP_030914818.1, WP_030919995.1, WP_030914369.1, WP_030905697.1, WP_030908543.1, WP_030921240.1, WP_030904507.1, WP_084195596.1, WP_030924808.1, WP_030925739.1, WP_084195321.1, WP_084195131.1, WP_084195128.1, WP_030924548.1, WP_030914600.1, WP_030924889.1, WP_051751623.1, WP_030903868.1, WP_030919751.1, WP_030905512.1, WP_030912479.1, WP_030914372.1, WP_051751495.1, WP_084195258.1, WP_030924957.1, WP_030905578.1, WP_030920309.1, WP_030923123.1, WP_030908425.1, WP_084195225.1, WP_030912499.1, WP_030924984.1, WP_030906168.1, WP_030910006.1, WP_030919779.1, WP_030907761.1, WP_037969803.1, WP_051753557.1

Subsystem: Nucleotide Salvage Pathway